Clusters of the STRING functional association network
Organism: Coniella lustricola

Inositol monophosphatase-like: A0A2T2ZWQ2 (Uncharacterized protein); A0A2T3AD17 (Inositol-1-monophosphatase); A0A2T3AFV9 (Myo-inositol-1-phosphate synthase); A0A2T3AGD8 (Inositol-1-monophosphatase); A0A2T3AGY1 (Uncharacterized protein)
Mixed, incl. Serine family amino acid metabolic process, and Flavoprotein-like superfamily: A0A2T2ZSP1 (Cobalamin-independent synthase); A0A2T2ZSZ8 (Cys/Met metabolism PLP-dependent enzyme-domain-containing protein); A0A2T2ZTA5 (Adenosylhomocysteinase); A0A2T2ZTK2 (Cysteine synthase); A0A2T2ZTL4 (Bifunctional cytochrome P450/NADPH--P450 reductase); A0A2T2ZTU7 (Methionine synthase); A0A2T2ZTX1 (PAPS_reduct domain-containing protein); A0A2T2ZWR1 (Homoserine dehydrogenase); A0A2T2ZY06 (Cys/Met metabolism PLP-dependent enzyme-domain-containing protein); A0A2T2ZY68 (Cys/Met metabolism PLP-dependent enzyme-domain-containing protein); A0A2T3A0W1 (Mitochondrial carrier domain-containing protein); A0A2T3A146 (Phosphoadenosine phosphosulfate reductase family-domain-containing pro); A0A2T3A152 (HAD-like domain-containing protein); A0A2T3A164 (Putative sulfate adenylyltransferase); A0A2T3A306 (Cys/Met metabolism PLP-dependent enzyme-domain-containing protein); A0A2T3A3Q1 (Meth_synt_2 domain-containing protein); A0A2T3A424 (Glycosyl hydrolase family 43 protein); A0A2T3A4B1 (Bifunctional cytochrome P450/NADPH--P450 reductase); A0A2T3A4G0 (Zn(2)-C6 fungal-type domain-containing protein); A0A2T3A4G1 (Uncharacterized protein); A0A2T3A4L1 (Pyridoxal phosphate-dependent transferase); A0A2T3A5L9 (Cystathionine beta-synthase); A0A2T3A5T6 (Meth_synt_2 domain-containing protein); A0A2T3A638 (Bifunctional cytochrome P450/NADPH--P450 reductase); A0A2T3A751 (Homocysteine S-methyltransferase); A0A2T3A759 (Bifunctional cytochrome P450/NADPH--P450 reductase); A0A2T3A7G3 (Tryptophan synthase beta subunit-like PLP-dependent enzyme); A0A2T3A7J6 (TIM-barrel-protein domain-containing protein); A0A2T3A7M8 (Uncharacterized protein); A0A2T3A7Z3 (Pyridoxal phosphate-dependent transferase); A0A2T3A806 (Tryptophan synthase beta subunit-like PLP-dependent enzyme); A0A2T3A9M3 (Pyridoxal-phosphate dependent enzyme); A0A2T3A9T7 (Pyridoxal-phosphate dependent enzyme); A0A2T3AA20 (Flavo protein-like protein); A0A2T3AAL0 (Threonine dehydratase); A0A2T3AAM7 (Rhodanese-like domain-containing protein); A0A2T3AB89 (RING-type domain-containing protein); A0A2T3ABT0 (Sulfite reductase); A0A2T3AC47 (Tryptophan synthase beta subunit-like PLP-dependent enzyme); A0A2T3ACI0 (Adenylyl-sulfate kinase); A0A2T3ACP3 (GHMP kinase); A0A2T3AEW4 (Methylenetetrahydrofolate reductase); A0A2T3AFE7 (Flavo protein-like protein); A0A2T3AGW5 (FAD-binding FR-type domain-containing protein); A0A2T3AHS1 (SIS domain-containing protein); A0A2T3AJG5 (Methylenetetrahydrofolate reductase); A0A2T3AJQ2 (Uncharacterized protein); A0A2T3AKH4 (Rhodanese-like domain-containing protein); A0A2T3AKS4 (Homoserine O-acetyltransferase); A0A2T3AL61 (MoaB/Mog domain-containing protein); A0A2T3AL64 (Aspartokinase); A0A2T3AM26 (Riboflavin kinase); A0A2T3AMV0 (Pyridoxal phosphate-dependent transferase); A0A2T3ANC5 (Bifunctional cytochrome P450/NADPH--P450 reductase)
Serine family amino acid metabolic process, and S-methyltransferase activity: A0A2T2ZSP1 (Cobalamin-independent synthase); A0A2T2ZSZ8 (Cys/Met metabolism PLP-dependent enzyme-domain-containing protein); A0A2T2ZTA5 (Adenosylhomocysteinase); A0A2T2ZTK2 (Cysteine synthase); A0A2T2ZTU7 (Methionine synthase); A0A2T2ZWR1 (Homoserine dehydrogenase); A0A2T2ZY06 (Cys/Met metabolism PLP-dependent enzyme-domain-containing protein); A0A2T2ZY68 (Cys/Met metabolism PLP-dependent enzyme-domain-containing protein); A0A2T3A152 (HAD-like domain-containing protein); A0A2T3A306 (Cys/Met metabolism PLP-dependent enzyme-domain-containing protein); A0A2T3A3Q1 (Meth_synt_2 domain-containing protein); A0A2T3A4G0 (Zn(2)-C6 fungal-type domain-containing protein); A0A2T3A4G1 (Uncharacterized protein); A0A2T3A4L1 (Pyridoxal phosphate-dependent transferase); A0A2T3A5L9 (Cystathionine beta-synthase); A0A2T3A5T6 (Meth_synt_2 domain-containing protein); A0A2T3A751 (Homocysteine S-methyltransferase); A0A2T3A7G3 (Tryptophan synthase beta subunit-like PLP-dependent enzyme); A0A2T3A7J6 (TIM-barrel-protein domain-containing protein); A0A2T3A7M8 (Uncharacterized protein); A0A2T3A7Z3 (Pyridoxal phosphate-dependent transferase); A0A2T3A806 (Tryptophan synthase beta subunit-like PLP-dependent enzyme); A0A2T3A9M3 (Pyridoxal-phosphate dependent enzyme); A0A2T3A9T7 (Pyridoxal-phosphate dependent enzyme); A0A2T3AAL0 (Threonine dehydratase); A0A2T3AC47 (Tryptophan synthase beta subunit-like PLP-dependent enzyme); A0A2T3ACP3 (GHMP kinase); A0A2T3AEW4 (Methylenetetrahydrofolate reductase); A0A2T3AJG5 (Methylenetetrahydrofolate reductase); A0A2T3AJQ2 (Uncharacterized protein); A0A2T3AKS4 (Homoserine O-acetyltransferase); A0A2T3AL64 (Aspartokinase); A0A2T3AMV0 (Pyridoxal phosphate-dependent transferase)
Sulfur amino acid biosynthetic process, and Serine/threonine dehydratase, pyridoxal-phosphate-binding site: A0A2T2ZSP1 (Cobalamin-independent synthase); A0A2T2ZSZ8 (Cys/Met metabolism PLP-dependent enzyme-domain-containing protein); A0A2T2ZTA5 (Adenosylhomocysteinase); A0A2T2ZTK2 (Cysteine synthase); A0A2T2ZTU7 (Methionine synthase); A0A2T2ZWR1 (Homoserine dehydrogenase); A0A2T2ZY06 (Cys/Met metabolism PLP-dependent enzyme-domain-containing protein); A0A2T2ZY68 (Cys/Met metabolism PLP-dependent enzyme-domain-containing protein); A0A2T3A152 (HAD-like domain-containing protein); A0A2T3A306 (Cys/Met metabolism PLP-dependent enzyme-domain-containing protein); A0A2T3A3Q1 (Meth_synt_2 domain-containing protein); A0A2T3A4L1 (Pyridoxal phosphate-dependent transferase); A0A2T3A5L9 (Cystathionine beta-synthase); A0A2T3A5T6 (Meth_synt_2 domain-containing protein); A0A2T3A751 (Homocysteine S-methyltransferase); A0A2T3A7Z3 (Pyridoxal phosphate-dependent transferase); A0A2T3A806 (Tryptophan synthase beta subunit-like PLP-dependent enzyme); A0A2T3A9M3 (Pyridoxal-phosphate dependent enzyme); A0A2T3A9T7 (Pyridoxal-phosphate dependent enzyme); A0A2T3AAL0 (Threonine dehydratase); A0A2T3AC47 (Tryptophan synthase beta subunit-like PLP-dependent enzyme); A0A2T3ACP3 (GHMP kinase); A0A2T3AEW4 (Methylenetetrahydrofolate reductase); A0A2T3AJG5 (Methylenetetrahydrofolate reductase); A0A2T3AL64 (Aspartokinase); A0A2T3AMV0 (Pyridoxal phosphate-dependent transferase)
Cysteine formation from homocysteine, and S-methyltransferase activity: A0A2T2ZSP1 (Cobalamin-independent synthase); A0A2T2ZSZ8 (Cys/Met metabolism PLP-dependent enzyme-domain-containing protein); A0A2T2ZTA5 (Adenosylhomocysteinase); A0A2T2ZTK2 (Cysteine synthase); A0A2T2ZTU7 (Methionine synthase); A0A2T2ZY06 (Cys/Met metabolism PLP-dependent enzyme-domain-containing protein); A0A2T2ZY68 (Cys/Met metabolism PLP-dependent enzyme-domain-containing protein); A0A2T3A306 (Cys/Met metabolism PLP-dependent enzyme-domain-containing protein); A0A2T3A4L1 (Pyridoxal phosphate-dependent transferase); A0A2T3A5L9 (Cystathionine beta-synthase); A0A2T3A5T6 (Meth_synt_2 domain-containing protein); A0A2T3A751 (Homocysteine S-methyltransferase); A0A2T3A7Z3 (Pyridoxal phosphate-dependent transferase); A0A2T3A9T7 (Pyridoxal-phosphate dependent enzyme); A0A2T3AEW4 (Methylenetetrahydrofolate reductase); A0A2T3AJG5 (Methylenetetrahydrofolate reductase)
Cysteine formation from homocysteine, and Cysteine synthase activity: A0A2T2ZSP1 (Cobalamin-independent synthase); A0A2T2ZSZ8 (Cys/Met metabolism PLP-dependent enzyme-domain-containing protein); A0A2T2ZTA5 (Adenosylhomocysteinase); A0A2T2ZTK2 (Cysteine synthase); A0A2T2ZY06 (Cys/Met metabolism PLP-dependent enzyme-domain-containing protein); A0A2T2ZY68 (Cys/Met metabolism PLP-dependent enzyme-domain-containing protein); A0A2T3A306 (Cys/Met metabolism PLP-dependent enzyme-domain-containing protein); A0A2T3A4L1 (Pyridoxal phosphate-dependent transferase); A0A2T3A5L9 (Cystathionine beta-synthase); A0A2T3A7Z3 (Pyridoxal phosphate-dependent transferase); A0A2T3A9T7 (Pyridoxal-phosphate dependent enzyme)
Cysteine synthase activity, and Cys/Met metabolism, pyridoxal phosphate-dependent enzyme: A0A2T2ZSZ8 (Cys/Met metabolism PLP-dependent enzyme-domain-containing protein); A0A2T2ZTK2 (Cysteine synthase); A0A2T2ZY06 (Cys/Met metabolism PLP-dependent enzyme-domain-containing protein); A0A2T3A7Z3 (Pyridoxal phosphate-dependent transferase); A0A2T3A9T7 (Pyridoxal-phosphate dependent enzyme)
Mixed, incl. OTU domain, and Epoxide hydrolase-like: A0A2T2ZTL2 (Alpha/Beta hydrolase protein); A0A2T2ZUS7 (Uncharacterized protein); A0A2T3A592 (Cell-cycle control medial ring component-domain-containing protein); A0A2T3AH09 (Ubiquitin-conjugating enzyme/RWD-like protein); A0A2T3ALF4 (Peptidase C65 Otubain-domain-containing protein)
Methylenetetrahydrofolate reductase, and Cobalamin-independent synthase, Catalytic domain: A0A2T2ZTU7 (Methionine synthase); A0A2T3A5T6 (Meth_synt_2 domain-containing protein); A0A2T3A751 (Homocysteine S-methyltransferase); A0A2T3AEW4 (Methylenetetrahydrofolate reductase); A0A2T3AJG5 (Methylenetetrahydrofolate reductase)
Amino acid kinase activity, and Serine/threonine dehydratase, pyridoxal-phosphate-binding site: A0A2T2ZWR1 (Homoserine dehydrogenase); A0A2T3A152 (HAD-like domain-containing protein); A0A2T3A806 (Tryptophan synthase beta subunit-like PLP-dependent enzyme); A0A2T3ACP3 (GHMP kinase); A0A2T3AL64 (Aspartokinase)
Flavoprotein-like superfamily, and Sulfate assimilation: A0A2T2ZTL4 (Bifunctional cytochrome P450/NADPH--P450 reductase); A0A2T3A146 (Phosphoadenosine phosphosulfate reductase family-domain-containing pro); A0A2T3A164 (Putative sulfate adenylyltransferase); A0A2T3A424 (Glycosyl hydrolase family 43 protein); A0A2T3A4B1 (Bifunctional cytochrome P450/NADPH--P450 reductase); A0A2T3A638 (Bifunctional cytochrome P450/NADPH--P450 reductase); A0A2T3A759 (Bifunctional cytochrome P450/NADPH--P450 reductase); A0A2T3AA20 (Flavo protein-like protein); A0A2T3AAM7 (Rhodanese-like domain-containing protein); A0A2T3AB89 (RING-type domain-containing protein); A0A2T3ABT0 (Sulfite reductase); A0A2T3ACI0 (Adenylyl-sulfate kinase); A0A2T3AGW5 (FAD-binding FR-type domain-containing protein); A0A2T3AHS1 (SIS domain-containing protein); A0A2T3AKH4 (Rhodanese-like domain-containing protein); A0A2T3AL61 (MoaB/Mog domain-containing protein); A0A2T3ANC5 (Bifunctional cytochrome P450/NADPH--P450 reductase)
Sulfate assimilation, and Thiosulfate sulfurtransferase activity: A0A2T3A146 (Phosphoadenosine phosphosulfate reductase family-domain-containing pro); A0A2T3A164 (Putative sulfate adenylyltransferase); A0A2T3AA20 (Flavo protein-like protein); A0A2T3AAM7 (Rhodanese-like domain-containing protein); A0A2T3ABT0 (Sulfite reductase); A0A2T3ACI0 (Adenylyl-sulfate kinase); A0A2T3AGW5 (FAD-binding FR-type domain-containing protein); A0A2T3AHS1 (SIS domain-containing protein); A0A2T3AKH4 (Rhodanese-like domain-containing protein); A0A2T3AL61 (MoaB/Mog domain-containing protein)
Hydrogen sulfide metabolic process: A0A2T3A146 (Phosphoadenosine phosphosulfate reductase family-domain-containing pro); A0A2T3A164 (Putative sulfate adenylyltransferase); A0A2T3ABT0 (Sulfite reductase); A0A2T3ACI0 (Adenylyl-sulfate kinase); A0A2T3AGW5 (FAD-binding FR-type domain-containing protein)
Free ubiquitin chain polymerization, and Cellular response to glucose starvation: A0A2T2ZUD2 (Uncharacterized protein); A0A2T2ZWV5 (Ubiquitin-conjugating enzyme/RWD-like protein); A0A2T3A6Y4 (Ubiquitin conjugating enzyme); A0A2T3ADL2 (Ubiquitin-conjugating enzyme); A0A2T3ANJ5 (Uncharacterized protein)
Mixed, incl. Amidase, and De novo pyrimidine nucleobase biosynthetic process: A0A2T2ZRS3 (Uncharacterized protein); A0A2T2ZSX5 (FAD-binding FR-type domain-containing protein); A0A2T2ZUM8 (Amidohydrolase); A0A2T2ZW83 (Uncharacterized protein); A0A2T2ZWI9 (Uncharacterized protein); A0A2T2ZX85 (Glutamyl-tRNA(Gln) amidotransferase subunit A, mitochondrial); A0A2T2ZZE8 (Zn(2)-C6 fungal-type domain-containing protein); A0A2T3A0K7 (Uncharacterized protein); A0A2T3A0L6 (FAD-binding FR-type domain-containing protein); A0A2T3A0M1 (Class I glutamine amidotransferase-like protein); A0A2T3A1Z5 (Mannosyltransferase putative-domain-containing protein); A0A2T3A237 (AA_TRNA_LIGASE_II domain-containing protein); A0A2T3A2F4 (Uncharacterized protein); A0A2T3A2F5 (Amidohydrolase); A0A2T3A2T9 (Amidohydro-rel domain-containing protein); A0A2T3A2Y0 (Acetamidase); A0A2T3A2Y6 (Fatty-acid amide hydrolase); A0A2T3A325 (PyrABCN); A0A2T3A3H6 (Putative carbamoyl-phosphate synthase arginine-specific large chain); A0A2T3A4A7 (Amidase); A0A2T3A4E3 (Amidase); A0A2T3A4G7 (Amidase-like protein); A0A2T3A641 (Asparaginyl-tRNA synthetase); A0A2T3A6K0 (NADH-cytochrome b5 reductase); A0A2T3A7D4 (Permease family-domain-containing protein); A0A2T3A7G0 (Sucrase/ferredoxin-like-domain-containing protein); A0A2T3A7R0 (Amidase signature domain-containing protein); A0A2T3A876 (Uncharacterized protein); A0A2T3A8G1 (Glutamyl-tRNA(Gln) amidotransferase subunit B, mitochondrial); A0A2T3A9U2 (NADH-cytochrome b5 reductase); A0A2T3AA39 (Amidase signature domain-containing protein); A0A2T3AAB0 (Amidase signature domain-containing protein); A0A2T3AAH0 (Amidase); A0A2T3AAK8 (TLD-domain-containing protein); A0A2T3ABX9 (Amidohydro-rel domain-containing protein); A0A2T3AGC1 (Glycoside hydrolase superfamily); A0A2T3AHA2 (Dihydroorotate dehydrogenase (fumarate)); A0A2T3AHF8 (Putative cytochrome b5 protein); A0A2T3AI86 (Amidohydro-rel domain-containing protein); A0A2T3AJ51 (Orotidine 5'-phosphate decarboxylase domain-containing protein); A0A2T3AJ69 (Uncharacterized protein); A0A2T3AJ83 (Zn(2)-C6 fungal-type domain-containing protein); A0A2T3AJB6 (Vesicle transport protein); A0A2T3AJS6 (FMI1 protein); A0A2T3AJS8 (FAD-binding FR-type domain-containing protein); A0A2T3AKC8 (Orotate phosphoribosyltransferase); A0A2T3ALM6 (Uncharacterized protein); A0A2T3AM04 (Amidase family protein); A0A2T3AM16 (Cytochrome b5); A0A2T3ANH7 (Uncharacterized protein); A0A2T3ANM9 (Glycoside hydrolase family 2 protein)
De novo pyrimidine nucleobase biosynthetic process, and O2/CO2 exchange in erythrocytes: A0A2T2ZRS3 (Uncharacterized protein); A0A2T2ZSX5 (FAD-binding FR-type domain-containing protein); A0A2T2ZUM8 (Amidohydrolase); A0A2T2ZW83 (Uncharacterized protein); A0A2T2ZWI9 (Uncharacterized protein); A0A2T2ZZE8 (Zn(2)-C6 fungal-type domain-containing protein); A0A2T3A0L6 (FAD-binding FR-type domain-containing protein); A0A2T3A0M1 (Class I glutamine amidotransferase-like protein); A0A2T3A2F4 (Uncharacterized protein); A0A2T3A2F5 (Amidohydrolase); A0A2T3A2T9 (Amidohydro-rel domain-containing protein); A0A2T3A325 (PyrABCN); A0A2T3A3H6 (Putative carbamoyl-phosphate synthase arginine-specific large chain); A0A2T3A6K0 (NADH-cytochrome b5 reductase); A0A2T3A7D4 (Permease family-domain-containing protein); A0A2T3A7G0 (Sucrase/ferredoxin-like-domain-containing protein); A0A2T3A876 (Uncharacterized protein); A0A2T3A9U2 (NADH-cytochrome b5 reductase); A0A2T3ABX9 (Amidohydro-rel domain-containing protein); A0A2T3AHA2 (Dihydroorotate dehydrogenase (fumarate)); A0A2T3AHF8 (Putative cytochrome b5 protein); A0A2T3AI86 (Amidohydro-rel domain-containing protein); A0A2T3AJ51 (Orotidine 5'-phosphate decarboxylase domain-containing protein); A0A2T3AJ83 (Zn(2)-C6 fungal-type domain-containing protein); A0A2T3AJB6 (Vesicle transport protein); A0A2T3AJS6 (FMI1 protein); A0A2T3AJS8 (FAD-binding FR-type domain-containing protein); A0A2T3AKC8 (Orotate phosphoribosyltransferase); A0A2T3AM16 (Cytochrome b5); A0A2T3ANH7 (Uncharacterized protein)
De novo pyrimidine nucleobase biosynthetic process, and O2/CO2 exchange in erythrocytes: A0A2T2ZRS3 (Uncharacterized protein); A0A2T2ZSX5 (FAD-binding FR-type domain-containing protein); A0A2T2ZUM8 (Amidohydrolase); A0A2T2ZWI9 (Uncharacterized protein); A0A2T3A0M1 (Class I glutamine amidotransferase-like protein); A0A2T3A2F5 (Amidohydrolase); A0A2T3A2T9 (Amidohydro-rel domain-containing protein); A0A2T3A325 (PyrABCN); A0A2T3A3H6 (Putative carbamoyl-phosphate synthase arginine-specific large chain); A0A2T3A6K0 (NADH-cytochrome b5 reductase); A0A2T3A7D4 (Permease family-domain-containing protein); A0A2T3A7G0 (Sucrase/ferredoxin-like-domain-containing protein); A0A2T3A876 (Uncharacterized protein); A0A2T3A9U2 (NADH-cytochrome b5 reductase); A0A2T3ABX9 (Amidohydro-rel domain-containing protein); A0A2T3AHA2 (Dihydroorotate dehydrogenase (fumarate)); A0A2T3AI86 (Amidohydro-rel domain-containing protein); A0A2T3AJ51 (Orotidine 5'-phosphate decarboxylase domain-containing protein); A0A2T3AJ83 (Zn(2)-C6 fungal-type domain-containing protein); A0A2T3AJB6 (Vesicle transport protein); A0A2T3AJS6 (FMI1 protein); A0A2T3AJS8 (FAD-binding FR-type domain-containing protein); A0A2T3AKC8 (Orotate phosphoribosyltransferase); A0A2T3AM16 (Cytochrome b5); A0A2T3ANH7 (Uncharacterized protein)
De novo pyrimidine nucleobase biosynthetic process, and Semaphorin interactions: A0A2T3A0M1 (Class I glutamine amidotransferase-like protein); A0A2T3A2F5 (Amidohydrolase); A0A2T3A2T9 (Amidohydro-rel domain-containing protein); A0A2T3A325 (PyrABCN); A0A2T3A3H6 (Putative carbamoyl-phosphate synthase arginine-specific large chain); A0A2T3A7D4 (Permease family-domain-containing protein); A0A2T3ABX9 (Amidohydro-rel domain-containing protein); A0A2T3AHA2 (Dihydroorotate dehydrogenase (fumarate)); A0A2T3AI86 (Amidohydro-rel domain-containing protein); A0A2T3AJ51 (Orotidine 5'-phosphate decarboxylase domain-containing protein); A0A2T3AJ83 (Zn(2)-C6 fungal-type domain-containing protein); A0A2T3AJB6 (Vesicle transport protein); A0A2T3AJS6 (FMI1 protein); A0A2T3AJS8 (FAD-binding FR-type domain-containing protein); A0A2T3AKC8 (Orotate phosphoribosyltransferase); A0A2T3ANH7 (Uncharacterized protein)
De novo pyrimidine nucleobase biosynthetic process, and Got1/Sft2-like family: A0A2T3A0M1 (Class I glutamine amidotransferase-like protein); A0A2T3A2F5 (Amidohydrolase); A0A2T3A2T9 (Amidohydro-rel domain-containing protein); A0A2T3A325 (PyrABCN); A0A2T3A3H6 (Putative carbamoyl-phosphate synthase arginine-specific large chain); A0A2T3A7D4 (Permease family-domain-containing protein); A0A2T3AHA2 (Dihydroorotate dehydrogenase (fumarate)); A0A2T3AJ51 (Orotidine 5'-phosphate decarboxylase domain-containing protein); A0A2T3AJB6 (Vesicle transport protein); A0A2T3AKC8 (Orotate phosphoribosyltransferase); A0A2T3ANH7 (Uncharacterized protein)
Dihydroorotase activity, and Dihydroorotate dehydrogenase: A0A2T3A0M1 (Class I glutamine amidotransferase-like protein); A0A2T3A2T9 (Amidohydro-rel domain-containing protein); A0A2T3A325 (PyrABCN); A0A2T3A3H6 (Putative carbamoyl-phosphate synthase arginine-specific large chain); A0A2T3AHA2 (Dihydroorotate dehydrogenase (fumarate))
Pyrimidine biosynthesis, and Got1/Sft2-like family: A0A2T3A7D4 (Permease family-domain-containing protein); A0A2T3AJ51 (Orotidine 5'-phosphate decarboxylase domain-containing protein); A0A2T3AJB6 (Vesicle transport protein); A0A2T3AKC8 (Orotate phosphoribosyltransferase); A0A2T3ANH7 (Uncharacterized protein)
NADH:cytochrome b5 reductase-like, and Vitamin C (ascorbate) metabolism: A0A2T2ZRS3 (Uncharacterized protein); A0A2T2ZSX5 (FAD-binding FR-type domain-containing protein); A0A2T3A6K0 (NADH-cytochrome b5 reductase); A0A2T3A876 (Uncharacterized protein); A0A2T3A9U2 (NADH-cytochrome b5 reductase); A0A2T3AM16 (Cytochrome b5)
Amidase, and Asparagine-tRNA ligase: A0A2T2ZX85 (Glutamyl-tRNA(Gln) amidotransferase subunit A, mitochondrial); A0A2T3A0K7 (Uncharacterized protein); A0A2T3A1Z5 (Mannosyltransferase putative-domain-containing protein); A0A2T3A237 (AA_TRNA_LIGASE_II domain-containing protein); A0A2T3A2Y0 (Acetamidase); A0A2T3A2Y6 (Fatty-acid amide hydrolase); A0A2T3A4A7 (Amidase); A0A2T3A4E3 (Amidase); A0A2T3A4G7 (Amidase-like protein); A0A2T3A641 (Asparaginyl-tRNA synthetase); A0A2T3A8G1 (Glutamyl-tRNA(Gln) amidotransferase subunit B, mitochondrial); A0A2T3AA39 (Amidase signature domain-containing protein); A0A2T3AAB0 (Amidase signature domain-containing protein); A0A2T3AAH0 (Amidase); A0A2T3AGC1 (Glycoside hydrolase superfamily); A0A2T3ALM6 (Uncharacterized protein); A0A2T3ANM9 (Glycoside hydrolase family 2 protein)
Amidase, and Asparagine-tRNA ligase: A0A2T2ZX85 (Glutamyl-tRNA(Gln) amidotransferase subunit A, mitochondrial); A0A2T3A237 (AA_TRNA_LIGASE_II domain-containing protein); A0A2T3A2Y6 (Fatty-acid amide hydrolase); A0A2T3A4A7 (Amidase); A0A2T3A4G7 (Amidase-like protein); A0A2T3A641 (Asparaginyl-tRNA synthetase); A0A2T3A8G1 (Glutamyl-tRNA(Gln) amidotransferase subunit B, mitochondrial); A0A2T3AA39 (Amidase signature domain-containing protein); A0A2T3AAB0 (Amidase signature domain-containing protein); A0A2T3ALM6 (Uncharacterized protein); A0A2T3ANM9 (Glycoside hydrolase family 2 protein)
Asparagine-tRNA ligase, and glutamyl-tRNA(Gln) amidotransferase complex: A0A2T2ZX85 (Glutamyl-tRNA(Gln) amidotransferase subunit A, mitochondrial); A0A2T3A237 (AA_TRNA_LIGASE_II domain-containing protein); A0A2T3A641 (Asparaginyl-tRNA synthetase); A0A2T3A8G1 (Glutamyl-tRNA(Gln) amidotransferase subunit B, mitochondrial); A0A2T3AA39 (Amidase signature domain-containing protein)
Ubiquitin conjugating enzyme activity: A0A2T2ZZC1 (UBIQUITIN_CONJUGAT_2 domain-containing protein); A0A2T3A732 (Ubiquitin-conjugating enzyme); A0A2T3AEZ8 (Ubiquitin-conjugating enzyme/RWD-like protein); A0A2T3AI28 (Ubiquitin-conjugating enzyme/RWD-like protein); A0A2T3AK54 (RING-CH-type domain-containing protein); A0A2T3ALC2 (Ubiquitin-conjugating enzyme)
Mixed, incl. One carbon pool by folate, and Purine ribonucleoside monophosphate biosynthesis: A0A2T2ZT73 (Glycine cleavage system P protein); A0A2T2ZTR3 (Cytidine deaminase-like protein); A0A2T2ZUR4 (Phosphoribosylaminoimidazole-succinocarboxamidesynthase); A0A2T2ZVA7 (CobB/CobQ-like glutamine amidotransferase domain-domain-containing pro); A0A2T2ZVC3 (Adenylosuccinate lyase); A0A2T2ZWE3 (Amidophosphoribosyltransferase); A0A2T2ZZ24 (Flavoprotein domain-containing protein); A0A2T3A1N2 (Urease accessory protein UreD); A0A2T3A1P5 (RNA polymerase III RPC4-domain-containing protein); A0A2T3A2U3 (Formyl transferase); A0A2T3A3F1 (HD domain-containing protein); A0A2T3A3X4 (Uncharacterized protein); A0A2T3A7Q4 (Serine hydroxymethyltransferase); A0A2T3A8J4 (Thymidylate kinase-domain-containing protein); A0A2T3A8K1 (Uncharacterized protein); A0A2T3A8R2 (Glycine cleavage system H protein); A0A2T3A8V9 (Queuine tRNA-ribosyltransferase accessory subunit 2); A0A2T3A9L7 (Serine hydrolase-domain-containing protein); A0A2T3AAQ3 (Aminomethyltransferase); A0A2T3AAR6 (Putative methylenetetrahydrofolate dehydrogenase); A0A2T3AAX1 (Serine hydroxymethyltransferase); A0A2T3ABH2 (Phosphoribosylglycinamide formyltransferase); A0A2T3ACR6 (FAD dependent oxidoreductase); A0A2T3ADJ3 (Cytidine deaminase); A0A2T3AFM1 (Uncharacterized protein); A0A2T3AFV6 (Flavo protein); A0A2T3AH13 (Phosphoribosylaminoimidazole carboxylase); A0A2T3AH38 (dUTPase-like protein); A0A2T3AHF4 (Formyl transferase); A0A2T3AI26 (Formate--tetrahydrofolate ligase-domain-containing protein); A0A2T3AK67 (Phosphoribosylformylglycinamidine cyclo-ligase); A0A2T3AK87 (Dihydrofolate reductase-like domain-containing protein); A0A2T3AKV4 (Queuine tRNA-ribosyltransferase catalytic subunit 1); A0A2T3AMA9 (Thymidylate synthase); A0A2T3AMH6 (Cytidine deaminase-like protein)
De novo IMP biosynthetic process, and Glycine metabolic process: A0A2T2ZT73 (Glycine cleavage system P protein); A0A2T2ZUR4 (Phosphoribosylaminoimidazole-succinocarboxamidesynthase); A0A2T2ZVA7 (CobB/CobQ-like glutamine amidotransferase domain-domain-containing pro); A0A2T2ZVC3 (Adenylosuccinate lyase); A0A2T2ZWE3 (Amidophosphoribosyltransferase); A0A2T3A1N2 (Urease accessory protein UreD); A0A2T3A1P5 (RNA polymerase III RPC4-domain-containing protein); A0A2T3A2U3 (Formyl transferase); A0A2T3A3X4 (Uncharacterized protein); A0A2T3A7Q4 (Serine hydroxymethyltransferase); A0A2T3A8R2 (Glycine cleavage system H protein); A0A2T3AAQ3 (Aminomethyltransferase); A0A2T3AAR6 (Putative methylenetetrahydrofolate dehydrogenase); A0A2T3AAX1 (Serine hydroxymethyltransferase); A0A2T3ABH2 (Phosphoribosylglycinamide formyltransferase); A0A2T3ACR6 (FAD dependent oxidoreductase); A0A2T3AFM1 (Uncharacterized protein); A0A2T3AH13 (Phosphoribosylaminoimidazole carboxylase); A0A2T3AHF4 (Formyl transferase); A0A2T3AI26 (Formate--tetrahydrofolate ligase-domain-containing protein); A0A2T3AK67 (Phosphoribosylformylglycinamidine cyclo-ligase); A0A2T3AK87 (Dihydrofolate reductase-like domain-containing protein); A0A2T3AMA9 (Thymidylate synthase); A0A2T3AMH6 (Cytidine deaminase-like protein)
